MapMan bin: Cell wall organisation > Casparian strip formation
Species: Populus trichocarpa
Database: MapMan bin assignment (PLAZA 5.0)
Identifier: 21.10
Parent bin: Cell wall organisation
Child terms with annotated genes: Cell wall organisation > Casparian strip formation > regulatory protein (MYB36) (3); Cell wall organisation > Casparian strip formation > regulatory protein (ESB1) (2); Cell wall organisation > Casparian strip formation > lignin polymerization scaffold protein (CASP) (6)

Cell wall organisation > Casparian strip formation > regulatory protein (MYB36) (3):
LOC127905447 LOC18100523 LOC7461597

Cell wall organisation > Casparian strip formation > regulatory protein (ESB1) (2):
LOC7489599, LOC7457909

Cell wall organisation > Casparian strip formation > lignin polymerization scaffold protein (CASP) (6):
LOC7489808 LOC7492240 LOC7469971 LOC7469972 LOC7460698 LOC7478575
